Riboflavin biosynthesis in Paraprevotella xylaniphila YIT 11841

Class: Cofactor biosynthesis. Proteins placed by automatic annotation (unreviewed entries).

Sub-pathway: 2-hydroxy-3-oxobutyl phosphate from D-ribulose 5-phosphate
Step 1 of 1: 3,4-dihydroxy-2-butanone-4-phosphate synthase (EC 4.1.99.12); GTP cyclohydrolase II (EC 3.5.4.25). Genes: ribBA (HMPREF9442_02450, F3QW69)
  D-ribulose 5-phosphate = (2S)-2-hydroxy-3-oxobutyl phosphate + formate + H(+) [RHEA:18457]
  GTP + 4 H2O = 2,5-diamino-6-hydroxy-4-(5-phosphoribosylamino)-pyrimidine + formate + 2 phosphate + 3 H(+) [RHEA:23704]

Sub-pathway: 5-amino-6-(D-ribitylamino)uracil from GTP
Step 2 of 4: diaminohydroxyphosphoribosylaminopyrimidine deaminase (EC 3.5.4.26); 5-amino-6-(5-phosphoribosylamino)uracil reductase (EC 1.1.1.193). Genes: HMPREF9442_01339 (F3QT24)
  2,5-diamino-6-hydroxy-4-(5-phosphoribosylamino)-pyrimidine + H2O + H(+) = 5-amino-6-(5-phospho-D-ribosylamino)uracil + NH4(+) [RHEA:21868]
  5-amino-6-(5-phospho-D-ribitylamino)uracil + NADP(+) = 5-amino-6-(5-phospho-D-ribosylamino)uracil + NADPH + H(+) [RHEA:17845]

Sub-pathway: riboflavin from 2-hydroxy-3-oxobutyl phosphate and 5-amino-6-(D-ribitylamino)uracil
Step 1 of 2: 6,7-dimethyl-8-ribityllumazine synthase (EC 2.5.1.78). Genes: HMPREF9442_00489 (F3QQP7)
  (2S)-2-hydroxy-3-oxobutyl phosphate + 5-amino-6-(D-ribitylamino)uracil = 6,7-dimethyl-8-(1-D-ribityl)lumazine + phosphate + 2 H2O + H(+) [RHEA:26152]
